MapMan bin: Coenzyme metabolism > tetrapyrrol biosynthesis > 5-aminolevulinic acid formation > glutamyl-tRNA reductase regulation
Species: Zea mays
Database: MapMan bin assignment (PLAZA 5.0)
Identifier: 7.12.1.3
Parent bin: Coenzyme metabolism > tetrapyrrol biosynthesis > 5-aminolevulinic acid formation
Child terms with annotated genes: Coenzyme metabolism > tetrapyrrol biosynthesis > 5-aminolevulinic acid formation > glutamyl-tRNA reductase regulation > regulatory factor (FLU) (2); Coenzyme metabolism > tetrapyrrol biosynthesis > 5-aminolevulinic acid formation > glutamyl-tRNA reductase regulation > regulatory factor (GluTRBP) (2)

Coenzyme metabolism > tetrapyrrol biosynthesis > 5-aminolevulinic acid formation > glutamyl-tRNA reductase regulation > regulatory factor (FLU) (2):
LOC100193191, LOC100280701

Coenzyme metabolism > tetrapyrrol biosynthesis > 5-aminolevulinic acid formation > glutamyl-tRNA reductase regulation > regulatory factor (GluTRBP) (2):
- LOC100278396 (uncharacterized LOC100278396)
- Zm00001eb319280
